Organism: Allopontixanthobacter confluentis. Proteins placed by automatic annotation (unreviewed entries).

Member: tRNA (guanine(46)-N(7))-methyltransferase (EC 2.1.1.33). Genes: trmB (GRI44_09565, A0A6L7GG01)
  guanosine(46) in tRNA + S-adenosyl-L-methionine = N(7)-methylguanosine(46) in tRNA + S-adenosyl-L-homocysteine [RHEA:42708]

Pathway: N(7)-methylguanine-tRNA biosynthesis (trna modification) in Allopontixanthobacter confluentis.
